# Protein modification > lipidation > Cys-linked prenylation

Organism: Brassica oleracea
Source: MapMan bin assignment (PLAZA 5.0)

Protein modification > lipidation > Cys-linked prenylation > type-I protein prenyltransferase heterodimer (3):
- BolC1t02678H
- BolC4t22421H
- BolC4t26289H

Protein modification > lipidation > Cys-linked prenylation > farnesyl-L-cysteine lyase (FLCY) (1):
- BolC3t18507H

Identifier: 18.3.2
Parent bin: Protein modification > lipidation
Child terms with annotated genes: Protein modification > lipidation > Cys-linked prenylation > type-I protein prenyltransferase heterodimer (3); Protein modification > lipidation > Cys-linked prenylation > farnesyl-L-cysteine lyase (FLCY) (1)
